Molybdopterin biosynthesis in Natrarchaeobaculum aegyptiacum JWNM-HA 15

Genome GCF_002156705.1 (Euryarchaeota); 9 of 12 orthologous groups present.

- MoaA, GTP 3',8-cyclase MoaA (COG2896; EC 4.1.99.22): B1756_RS03130 (WP_086887232.1, 348 aa)
  GTP + AH2 + S-adenosyl-L-methionine = (8S)-3',8-cyclo-7,8-dihydroguanosine 5'-triphosphate + 5'-deoxyadenosine + L-methionine + A + H(+)
- MoaC, Molybdenum cofactor biosynthesis enzyme MoaC (COG0315; EC 4.6.1.17): B1756_RS01250 (WP_086886898.1, 166 aa)
  (8S)-3',8-cyclo-7,8-dihydroguanosine 5'-triphosphate = cyclic pyranopterin phosphate + diphosphate
- MoaE, Molybdopterin synthase catalytic subunit MoaE (COG0314; EC 2.8.1.12): B1756_RS09145 (WP_086888262.1, 288 aa)
  2 [molybdopterin-synthase sulfur-carrier protein]-C-terminal-Gly-aminoethanethioate + cyclic pyranopterin phosphate + H2O = molybdopterin + 2 [molybdopterin-synthase sulfur-carrier protein]-C-terminal Gly-Gly + 2 H(+)
- MoaD, Molybdopterin synthase sulfur carrier subunit MoaD (COG1977; EC 2.8.1.12): B1756_RS06825 (WP_086887865.1, 92 aa), B1756_RS11655 (WP_086888693.1, 94 aa), B1756_RS15915 (WP_161493196.1, 94 aa), B1756_RS17320 (WP_086889680.1, 93 aa)
  2 [molybdopterin-synthase sulfur-carrier protein]-C-terminal-Gly-aminoethanethioate + cyclic pyranopterin phosphate + H2O = molybdopterin + 2 [molybdopterin-synthase sulfur-carrier protein]-C-terminal Gly-Gly + 2 H(+)
- MobA, Molybdopterin-guanine dinucleotide biosynthesis protein A (COG0746; EC 2.7.7.77): B1756_RS00590 (WP_086886780.1, 223 aa)
  Mo-molybdopterin + GTP + H(+) = Mo-molybdopterin guanine dinucleotide + diphosphate
- MobB, Molybdopterin-guanine dinucleotide biosynthesis adapter protein (COG1763): B1756_RS17655 (WP_086889741.1, 193 aa)
- ThiF, Molybdopterin biosynthesis adenylyltransferase (COG0476; EC 2.7.7.80): B1756_RS10400 (WP_086888473.1, 290 aa)
  [molybdopterin-synthase sulfur-carrier protein]-C-terminal Gly-Gly + ATP + H(+) = [molybdopterin-synthase sulfur-carrier protein]-C-terminal Gly-Gly-AMP + diphosphate
- MoeA, Molybdopterin Mo-transferase (COG0303; EC 2.10.1.1): B1756_RS12215 (WP_086888793.1, 439 aa), B1756_RS12245 (WP_086888798.1, 623 aa)
  adenylyl-molybdopterin + molybdate = Mo-molybdopterin + AMP + H(+)
- MoaB, Molybdopterin adenylyltransferase MoaB/MogA (COG0521; EC 2.7.7.75): B1756_RS04870 (WP_086887535.1, 197 aa)
  molybdopterin + ATP + H(+) = adenylyl-molybdopterin + diphosphate
Not found in this genome: ModA (COG0725), ModB (COG4149), ModC (COG4148)
